L-histidine degradation into L-glutamate in Bacillus spizizenii TU-B-10

Class: Amino-acid degradation. Proteins placed by automatic annotation (unreviewed entries).

Sub-pathway: N-formimidoyl-L-glutamate from L-histidine
Step 1 of 3: histidine ammonia-lyase (EC 4.3.1.3). Genes: hutH (GYO_4342, G4NYK7)
  L-histidine = trans-urocanate + NH4(+) [RHEA:21232]
Step 2 of 3: urocanate hydratase (EC 4.2.1.49). Genes: hutU (GYO_4343, G4NYK8)
  4-imidazolone-5-propanoate = trans-urocanate + H2O [RHEA:13101]
Step 3 of 3: imidazolonepropionase (EC 3.5.2.7). Genes: hutI (GYO_4344, G4NYK9)
  4-imidazolone-5-propanoate + H2O = N-formimidoyl-L-glutamate [RHEA:23660]
